Pathway: Amino sugar and nucleotide sugar metabolism - Methanosarcina lacustris
KEGG pathway mls00520
Organism: Methanosarcina lacustris (Prokaryotes > Archaea > Methanobacteriota > Methanosarcina)
The steps and any description are KEGG's general ones. This genome's genes are matched to them by orthology.
Class: Metabolism > Carbohydrate metabolism

## UDP-GlcNAc biosynthesis, prokaryotes, Fru-6P => UDP-GlcNAc (module M00909, complete in this genome)
1) D-Fructose 6-phosphate => D-Glucosamine 6-phosphate. L-Glutamine + D-Fructose 6-phosphate <=> L-Glutamate + D-Glucosamine 6-phosphate (R00768, EC 2.6.1.16). Catalysed by glutamine---fructose-6-phosphate transaminase (isomerizing): MSLAZ_1274.
2) D-Glucosamine 6-phosphate <=> alpha-D-Glucosamine 1-phosphate. alpha-D-Glucosamine 1-phosphate <=> D-Glucosamine 6-phosphate (R02060, EC 5.4.2.10). Catalysed by phosphoglucosamine mutase: MSLAZ_1275.
3) alpha-D-Glucosamine 1-phosphate => N-Acetyl-alpha-D-glucosamine 1-phosphate. Acetyl-CoA + alpha-D-Glucosamine 1-phosphate <=> CoA + N-Acetyl-alpha-D-glucosamine 1-phosphate (R05332, EC 2.3.1.157). Catalysed by UDP-N-acetylglucosamine diphosphorylase / glucose-1-phosphate thymidylyltransferase / UDP-N-acetylgalactosamine diphosphorylase / glucosamine-1-phosphate N-acetyltransferase / galactosamine-1-phosphate N-acetyltransferase: MSLAZ_1276.
4) N-Acetyl-alpha-D-glucosamine 1-phosphate => UDP-N-acetyl-alpha-D-glucosamine. UTP + N-Acetyl-alpha-D-glucosamine 1-phosphate <=> Diphosphate + UDP-N-acetyl-alpha-D-glucosamine (R00416, EC 2.7.7.23). Catalysed by UDP-N-acetylglucosamine diphosphorylase / glucose-1-phosphate thymidylyltransferase / UDP-N-acetylgalactosamine diphosphorylase / glucosamine-1-phosphate N-acetyltransferase / galactosamine-1-phosphate N-acetyltransferase: MSLAZ_1276.

## GDP-Man biosynthesis, Fru-6P => GDP-Man (module M01000, complete in this genome)
1) D-Fructose 6-phosphate <=> D-Mannose 6-phosphate. D-Mannose 6-phosphate <=> D-Fructose 6-phosphate (R00772, EC 5.3.1.8). Catalysed by mannose-1-phosphate guanylyltransferase / mannose-6-phosphate isomerase: MSLAZ_2456.
2) D-Mannose 6-phosphate <=> D-Mannose 1-phosphate (R01818, EC 5.4.2.8). Catalysed by phosphomannomutase / phosphoglucomutase: MSLAZ_0096.
3) D-Mannose 1-phosphate <=> GDP-mannose. GTP + D-Mannose 1-phosphate <=> Diphosphate + GDP-mannose (R00885, EC 2.7.7.13). Catalysed by mannose-1-phosphate guanylyltransferase: MSLAZ_2213; mannose-1-phosphate guanylyltransferase / mannose-6-phosphate isomerase: MSLAZ_2456.

## UDP-GalNAc biosynthesis, Fru-6P => UDP-GalNAc (module M01002, partly present)
1) D-Fructose 6-phosphate => D-Glucosamine 6-phosphate. Reaction R00768 (MSLAZ_1274), as in step 1 of module M00909.
2) D-Glucosamine 6-phosphate <=> D-Galactosamine 6-phosphate. Reaction R12220. No gene is listed for this step.
3) D-Galactosamine 6-phosphate <=> alpha-D-Galactosamine 1-phosphate. Reaction R12221. No gene is listed for this step.
4) alpha-D-Galactosamine 1-phosphate => N-Acetyl-alpha-D-galactosamine 1-phosphate. Acetyl-CoA + alpha-D-Galactosamine 1-phosphate <=> CoA + N-Acetyl-alpha-D-galactosamine 1-phosphate (R12242, EC 2.3.1.276). Catalysed by UDP-N-acetylglucosamine diphosphorylase / glucose-1-phosphate thymidylyltransferase / UDP-N-acetylgalactosamine diphosphorylase / glucosamine-1-phosphate N-acetyltransferase / galactosamine-1-phosphate N-acetyltransferase: MSLAZ_1276.
5) N-Acetyl-alpha-D-galactosamine 1-phosphate <=> UDP-N-acetyl-D-galactosamine. UTP + N-Acetyl-alpha-D-galactosamine 1-phosphate <=> Diphosphate + UDP-N-acetyl-D-galactosamine (R10183, EC 2.7.7.83). Catalysed by UDP-N-acetylglucosamine diphosphorylase / glucose-1-phosphate thymidylyltransferase / UDP-N-acetylgalactosamine diphosphorylase / glucosamine-1-phosphate N-acetyltransferase / galactosamine-1-phosphate N-acetyltransferase: MSLAZ_1276.

## UDP-Glc biosynthesis, Glc => UDP-Glc (module M00549, partly present)
1) alpha-D-Glucose => alpha-D-Glucose 6-phosphate. Reaction R01786 or R02189. No gene is listed for this step.
2) alpha-D-Glucose 6-phosphate <=> D-Glucose 1-phosphate. D-Glucose 1-phosphate <=> alpha-D-Glucose 6-phosphate (R00959, EC 5.4.2.2). Catalysed by phosphomannomutase / phosphoglucomutase: MSLAZ_0096.
3) D-Glucose 1-phosphate <=> UDP-glucose. UTP + D-Glucose 1-phosphate <=> Diphosphate + UDP-glucose (R00289, EC 2.7.7.9). Catalysed by UTP--glucose-1-phosphate uridylyltransferase: MSLAZ_2894.

## UDP-Xyl/L-Ara biosynthesis, UDP-Glc => UDP-Xyl => UDP-L-Ala (module M00997, partly present)
1) UDP-glucose => UDP-glucuronate. UDP-glucose + H2O + 2 NAD+ <=> UDP-glucuronate + 2 NADH + 2 H+ (R00286, EC 1.1.1.22). Catalysed by UDPglucose 6-dehydrogenase: MSLAZ_2895.
2) UDP-glucuronate => UDP-D-xylose. UDP-glucuronate <=> UDP-D-xylose + CO2 (R01384, EC 4.1.1.35). Catalysed by UDP-glucuronate decarboxylase: MSLAZ_2447.
3) UDP-D-xylose <=> UDP-L-arabinose. Reaction R01473. No gene is listed for this step.

## Further reactions
- alpha-D-Galactose 1-phosphate <=> UDP-alpha-D-galactose. UDP-glucose + alpha-D-Galactose 1-phosphate <=> D-Glucose 1-phosphate + UDP-alpha-D-galactose (R00955, EC 2.7.7.12). Catalysed by UDPglucose--hexose-1-phosphate uridylyltransferase: MSLAZ_2276.
- UDP-glucose <=> UDP-alpha-D-galactose (R00291, EC 5.1.3.2). Catalysed by UDP-glucose 4-epimerase: MSLAZ_2878.
- UDP-N-acetyl-alpha-D-glucosamine <=> UDP-N-acetyl-D-mannosamine (R00420, EC 5.1.3.14). Catalysed by UDP-N-acetylglucosamine 2-epimerase (non-hydrolysing): MSLAZ_2995.
- alpha-D-Glucose 6-phosphate <=> beta-D-Fructose 6-phosphate (R02740, EC 5.3.1.9). Catalysed by glucose-6-phosphate isomerase, archaeal: MSLAZ_2635.
- alpha-D-Glucose 6-phosphate <=> D-Fructose 6-phosphate (R13199, EC 5.3.1.9). Catalysed by glucose-6-phosphate isomerase, archaeal: MSLAZ_2635.
- D-Glucose 1-phosphate => dTDP-glucose. dTTP + D-Glucose 1-phosphate <=> Diphosphate + dTDP-glucose (R02328, EC 2.7.7.24). Catalysed by glucose-1-phosphate thymidylyltransferase: MSLAZ_1273; UDP-N-acetylglucosamine diphosphorylase / glucose-1-phosphate thymidylyltransferase / UDP-N-acetylgalactosamine diphosphorylase / glucosamine-1-phosphate N-acetyltransferase / galactosamine-1-phosphate N-acetyltransferase: MSLAZ_1276.
- D-Fructose => D-Fructose 6-phosphate. ATP + D-Fructose <=> ADP + D-Fructose 6-phosphate (R00760, EC 2.7.1.4). Catalysed by fructokinase: MSLAZ_1746.

## Compounds on the reference map, across all species
UDP-glucose; D-Glucose; UDP-N-acetyl-alpha-D-glucosamine; UDP-alpha-D-galactose; D-Fructose 6-phosphate; D-Fructose; GDP-mannose; D-Glucose 1-phosphate; CMP-N-acetylneuraminate; N-Acetyl-D-glucosamine; D-Mannose; UDP-glucuronate; D-Xylose; UDP-D-xylose; D-Glucuronate; UDP-N-acetyl-D-galactosamine; D-Arabinose; L-Arabinose; alpha-D-Glucose; N-Acetylneuraminate; D-Mannose 6-phosphate; GDP-L-fucose; D-Glucosamine; D-Galacturonate; D-Glucosamine 6-phosphate; N-Acetyl-D-glucosamine 6-phosphate; GDP-glucose; alpha-D-Galactose 1-phosphate; Chitin; ADP-glucose; CDP-glucose; UDP-D-galacturonate; D-Mannose 1-phosphate; N-Acetyl-D-mannosamine; alpha-D-Glucose 6-phosphate; Pectin; Chitosan; UDP-L-arabinose; GDP-D-mannuronate; alpha-D-Galactose; Ferricytochrome b5; Ferrocytochrome b5; L-Fucose; UDP-N-acetylmuramate; N-Acetyl-D-galactosamine; UDP-N-acetyl-D-mannosamine; CDP-4-dehydro-6-deoxy-D-glucose; GDP-4-dehydro-6-deoxy-D-mannose; UDP-apiose; Chitobiose; CDP-abequose; UDP-L-rhamnose; GDP-L-galactose; 1,4-beta-D-Xylan; Arabinan; N-Acetylmuramate; GDP-6-deoxy-D-talose; L-Fucose 1-phosphate; GDP-6-deoxy-D-mannose; N-Glycoloyl-neuraminate; CDP-3,6-dideoxy-D-glucose; CDP-3,6-dideoxy-D-mannose; CMP-N-glycoloylneuraminate; UDP-alpha-D-galactofuranose; beta-L-Arabinose 1-phosphate; 1-Phospho-alpha-D-galacturonate; UDP-4-dehydro-6-deoxy-D-glucose; N-Acetyl-D-mannosamine 6-phosphate; CDP-4-dehydro-3,6-dideoxy-D-glucose; N-Acetyl-alpha-D-glucosamine 1-phosphate; UDP-N-acetyl-2-amino-2-deoxy-D-glucuronate; UDP-2-acetamido-4-dehydro-2,6-dideoxyglucose; UDP-2-acetamido-4-amino-2,4,6-trideoxy-alpha-D-glucose; UDP-N-acetyl-3-(1-carboxyvinyl)-D-glucosamine; D-Glucuronate 1-phosphate; D-Glucosaminide; alpha-D-Glucosamine 1-phosphate; UDP-N-acetyl-D-mannosaminouronate; N-Acetylneuraminate 9-phosphate; D-Galactosamine 6-phosphate; UDP-6-sulfoquinovose; UDP-N-acetyl-D-galactosaminuronic acid; GDP-L-gulose; UDP-L-Ara4N; UDP-L-Ara4FN; UDP-L-Ara4O; Undecaprenyl phosphate alpha-L-Ara4FN; Undecaprenyl phosphate alpha-L-Ara4N; alpha-D-Arabinopyranose 1-phosphate; N-Acetylmuramic acid 6-phosphate; GDP-D-arabinopyranose; CDP-4-dehydro-3,6-dideoxy-D-glucose epimer; CDP-ascarylose; UDP-4-keto-rhamnose; N-Acetyl-alpha-D-galactosamine 1-phosphate; UDP-L-arabinofuranose; UDP-2,3-diacetamido-2,3-dideoxy-alpha-D-glucuronate; UDP-2,3-diacetamido-2,3-dideoxy-alpha-D-mannuronate; 1,6-Anhydro-N-acetyl-beta-muramate; UDP-2-acetamido-2,6-dideoxy-beta-L-arabino-hexos-4-ulose; UDP-4-amino-4,6-dideoxy-N-acetyl-beta-L-altrosamine; UDP-2,4-bis(acetamido)-2,4,6-trideoxy-beta-L-altropyranose; 2,4-Bis(acetamido)-2,4,6-trideoxy-beta-L-altropyranose; Pseudaminic acid; CMP-pseudaminic acid; UDP-N,N'-diacetylbacillosamine; UDP-2-acetamido-3-amino-2,3-dideoxy-alpha-D-glucuronate; UDP-2-acetamido-2-deoxy-alpha-D-ribo-hex-3-uluronate; N,N'-Diacetyllegionaminate; CMP-N,N'-diacetyllegionaminate; 2,4-Diacetamido-2,4,6-trideoxy-D-mannopyranose; GDP-4-amino-4,6-dideoxy-alpha-D-mannose; GDP-4-acetamido-4,6-dideoxy-alpha-D-mannose; 3-Deoxy-D-glycero-D-galacto-non-2-ulopyranosonate; N-Acetylmuramic acid alpha-1-phosphate; 3-Deoxy-D-glycero-D-galacto-non-2-ulopyranosonate 9-phosphate; CMP-3-deoxy-D-glycero-D-galacto-non-2-ulopyranosonate; alpha-D-Galactosamine 1-phosphate; UDP-N-acetyl-alpha-D-xylosamine

## Modules complete in this genome
- UDP-GlcNAc biosynthesis, prokaryotes, Fru-6P => UDP-GlcNAc (M00909)
- GDP-Man biosynthesis, Fru-6P => GDP-Man (M01000)

## Related pathways
- Glycolysis / Gluconeogenesis; Pentose and glucuronate interconversions; Fructose and mannose metabolism; Galactose metabolism; Starch and sucrose metabolism; Polyketide sugar unit biosynthesis; Acarbose and validamycin biosynthesis
